A KEGG organism pathway
Organism: Mycoplasma ovis (Prokaryotes > Bacteria > Mycoplasmatota > Mycoplasma)
Derived from the reference map by orthology, which does not show that the pathway is active here.
Only part of this genome's gene assignments is listed here.

Genes:
OVS_00125: replicative DNA helicase [K02314; EC 5.6.2.3]
OVS_00495: DNA primase [K02316; EC 2.7.7.101]
OVS_01320: DNA polymerase III subunit alpha [K02337; EC 2.7.7.7]
OVS_00010: DNA polymerase III subunit beta [K02338; EC 2.7.7.7]
OVS_00225: DNA polymerase III subunit gamma/tau [K02343; EC 2.7.7.7]
OVS_00110: single-strand DNA-binding protein [K03111]
OVS_00485: holliday junction DNA helicase RuvB [K03551; EC 5.6.2.4]
OVS_00420: recombination protein RecA [K03553]
OVS_01400: ATP-dependent DNA helicase UvrD/PcrA/SRS2 [K03657; EC 5.6.2.4]
OVS_01465: DNA polymerase III subunit alpha, Gram-positive type [K03763; EC 2.7.7.7]

Name of this pathway: Homologous recombination - Mycoplasma ovis
KEGG pathway mov03440
Class: Genetic Information Processing > Replication and repair

Homologous recombination (HR) is essential for the accurate repair of DNA double-strand breaks (DSBs), potentially lethal lesions. HR takes place in the late S-G2 phase of the cell cycle and involves the generation of a single-stranded region of DNA, followed by strand invasion, formation of a Holliday junction, DNA synthesis using the intact strand as a template, branch migration and resolution. It is investigated that RecA/Rad51 family proteins play a central role. The breast cancer susceptibility protein Brca2 and the RecQ helicase BLM (Bloom syndrome mutated) are tumor suppressors that maintain genome integrity, at least in part, through HR.
